Predicted complex ARL14EP-ATF7IP-SETDB1
Organism: Homo sapiens
Complex Portal accession: CPX-15534

Components:
- SETDB1 (Histone-lysine N-methyltransferase SETDB1, UniProt Q15047)
- ATF7IP (Activating transcription factor 7-interacting protein 1, UniProt Q6VMQ6)
- ARL14EP (ARL14 effector protein, UniProt Q8N8R7)

hu.MAP: huMAP3_05859.1
Evidence: machine learning method evidence used in automatic assertion (ECO:0008004)